Tetrahydrofolate biosynthesis in Leishmania panamensis

Class: Cofactor biosynthesis. Proteins placed by automatic annotation (unreviewed entries).

Sub-pathway: 5,6,7,8-tetrahydrofolate from 7,8-dihydrofolate
Step 1 of 1: dihydrofolate reductase (EC 1.5.1.3); thymidylate synthase (EC 2.1.1.45). Genes: DHFR-TS (LPMP_060820, A0A088S2I0)
  (6S)-5,6,7,8-tetrahydrofolate + NADP(+) = 7,8-dihydrofolate + NADPH + H(+) [RHEA:15009]
  dUMP + (6R)-5,10-methylene-5,6,7,8-tetrahydrofolate = 7,8-dihydrofolate + dTMP [RHEA:12104]
